AGORA2 Clostridium bolteae ATCC BAA 613: Glycine, serine, alanine, and threonine metabolism
Organism: Clostridium bolteae ATCC BAA 613
20 reactions and 44 genes.

reaction | equation | compartment | EC | gene rule | PMID
aspartate kinase, irreversible | L-aspartate + ATP → 4-Phospho-L-aspartate + ADP | cytosol | - | 411902.9.1344.peg or 411902.9.2181.peg | -
aspartate-semialdehyde dehydrogenase | L-Aspartate 4-semialdehyde + Nicotinamide adenine dinucleotide phosphate + hydrogenphosphate ⇌ 4-Phospho-L-aspartate + proton + Nicotinamide adenine dinucleotide phosphate - reduced | cytosol | 1.2.1.11 | 411902.9.2647_2.peg | -
Glycine Hydroxymethyltransferase, Reversible | L-serine + 5,6,7,8-Tetrahydrofolate ⇌ Glycine + Water + 5,10-Methylenetetrahydrofolate | cytosol | 2.1.2.1 | 411902.9.4445.peg or 411902.9.5792.peg | -
glycine-cleavage complex | Glycine + proton + Lipoylprotein → S-Aminomethyldihydrolipoylprotein + Carbon dioxide | cytosol | 1.4.4.2 | (411902.9.peg.1542 and 411902.9.peg.1543) or (411902.9.peg.31 and 411902.9.peg.32) or (411902.9.peg.4448 and 411902.9.peg.4449) or (411902.9.peg.5260 and 411902.9.peg.5261) | -
glycine cleavage complex | S-Aminomethyldihydrolipoylprotein + 5,6,7,8-Tetrahydrofolate → Dihydrolipolprotein + 5,10-Methylenetetrahydrofolate + Ammonium | cytosol | 2.1.2.10 | (411902.9.peg.1544 and 411902.9.peg.1545) or (411902.9.peg.29 and 411902.9.peg.30) or (411902.9.peg.4446 and 411902.9.peg.4447) | -
glycine-cleavage complex | Dihydrolipolprotein + Nicotinamide adenine dinucleotide → proton + Lipoylprotein + Nicotinamide adenine dinucleotide - reduced | cytosol | 1.8.1.4 | (411902.9.peg.1540 and 411902.9.peg.1542 and 411902.9.peg.1543 and 411902.9.peg.1544) or (411902.9.peg.30 and 411902.9.peg.31 and 411902.9.peg.32) or (411902.9.peg.4447 and 411902.9.peg.4448 and 411902.9.peg.4449 and 411902.9.peg.4450) or (411902.9.peg.5260 and 411902.9.peg.5261) or 411902.9.peg.556 | -
glycerate dehydrogenase | proton + 3-hydroxypyruvate + Nicotinamide adenine dinucleotide - reduced ⇌ D-glycerate + Nicotinamide adenine dinucleotide | cytosol | 1.1.1.29 | 411902.9.peg.4840 | -
Glycerate dehydrogenase (NADP) | proton + 3-hydroxypyruvate + Nicotinamide adenine dinucleotide phosphate - reduced ⇌ D-glycerate + Nicotinamide adenine dinucleotide phosphate | cytosol | 1.1.1.79, 1.1.1.81 | 411902.9.peg.4840 | -
homoserine dehydrogenase (NADH) | L-homoserine + Nicotinamide adenine dinucleotide ⇌ L-Aspartate 4-semialdehyde + proton + Nicotinamide adenine dinucleotide - reduced | cytosol | 1.1.1.3 | 411902.9.523.peg or 411902.9.5442.peg | -
homoserine dehydrogenase (NADPH) | L-homoserine + Nicotinamide adenine dinucleotide phosphate ⇌ L-Aspartate 4-semialdehyde + proton + Nicotinamide adenine dinucleotide phosphate - reduced | cytosol | 1.1.1.3 | 411902.9.523.peg or 411902.9.5442.peg | -
homoserine kinase | ATP + L-homoserine → ADP + proton + O-phosphonato-L-homoserine(2-) | cytosol | 2.7.1.39 | 411902.9.peg.2222 | -
Threonine Synthase | Water + O-phosphonato-L-homoserine(2-) → hydrogenphosphate + L-threonine | cytosol | 4.2.3.1 | 411902.9.1364.peg or 411902.9.2453.peg | -
Threonine aldolase | L-threonine → Acetaldehyde + Glycine | cytosol | - | 411902.9.1001.peg or 411902.9.4086.peg or 411902.9.5030.peg | -
L-threonine dehydrogenase | Nicotinamide adenine dinucleotide + L-threonine → L-2-amino-3-oxobutanoic acid + proton + Nicotinamide adenine dinucleotide - reduced | cytosol | 1.1.1.103 | 411902.9.1675.peg | -
L-2-amino-3-oxobutanoate decarboxylation (spontaneous) | L-2-amino-3-oxobutanoic acid + proton → ammonioacetone + Carbon dioxide | cytosol | 1.1.1.381 | - | -
aminopropanol dehydrogenase | ammonioacetone + proton + Nicotinamide adenine dinucleotide - reduced → 1-Aminopropan-2-ol + Nicotinamide adenine dinucleotide | cytosol | 1.1.1.75 | - | -
L-Threonine Deaminase | L-threonine → 2-Oxobutanoate + Ammonium | cytosol | 4.3.1.19 | 411902.9.2582_1.peg | -
3-Phospho-D-glycerateNAD+ 2-oxidoreductase | 3-Phospho-D-glycerate + Nicotinamide adenine dinucleotide ⇌ 3-phosphonatooxypyruvate(3-) + proton + Nicotinamide adenine dinucleotide - reduced | cytosol | 1.1.1.95 | 411902.9.2056.peg or 411902.9.2372.peg or 411902.9.3053.peg or 411902.9.4877.peg or 411902.9.5123.peg or 411902.9.5217.peg or 411902.9.726.peg or 411902.9.740.peg or 411902.9.775.peg | -
Phosphoserine Transaminase | 3-phosphonatooxypyruvate(3-) + L-glutamate → 2-Oxoglutarate + O-Phospho-L-serine | cytosol | 2.6.1.52 | 411902.9.2057_2.peg | -
d_Serine deaminase | D-serine → Ammonium + Pyruvate | cytosol | 4.3.1.18 | 411902.9.peg.3040 | -

Genes: 411902.9.2647_2.peg, 411902.9.1344.peg, 411902.9.2181.peg, 411902.9.peg.1542, 411902.9.peg.1543, 411902.9.peg.31, 411902.9.peg.32, 411902.9.peg.4448, 411902.9.peg.4449, 411902.9.peg.5260, 411902.9.peg.5261, 411902.9.peg.1544, 411902.9.peg.1545, 411902.9.peg.29, 411902.9.peg.30, 411902.9.peg.4446, 411902.9.peg.4447, 411902.9.peg.1540, 411902.9.peg.4450, 411902.9.peg.556, 411902.9.4445.peg, 411902.9.5792.peg, 411902.9.peg.4840, 411902.9.523.peg, 411902.9.5442.peg, 411902.9.peg.2222, 411902.9.2056.peg, 411902.9.2372.peg, 411902.9.3053.peg, 411902.9.4877.peg, 411902.9.5123.peg, 411902.9.5217.peg, 411902.9.726.peg, 411902.9.740.peg, 411902.9.775.peg, 411902.9.2057_2.peg, 411902.9.peg.3040, 411902.9.1001.peg, 411902.9.4086.peg, 411902.9.5030.peg, 411902.9.1675.peg, 411902.9.2582_1.peg, 411902.9.1364.peg, 411902.9.2453.peg